Organism: Allocoleopsis franciscana PCC 7113. Proteins placed by automatic annotation (unreviewed entries).

Sub-pathway: protoheme from protoporphyrin-IX
Step 1 of 1: protoporphyrin ferrochelatase (EC 4.98.1.1); coproporphyrin ferrochelatase (EC 4.99.1.9). Genes: hemH (Mic7113_5354, K9WMH2)
  heme b + 2 H(+) = protoporphyrin IX + Fe(2+) [RHEA:22584]
  Fe-coproporphyrin III + 2 H(+) = coproporphyrin III + Fe(2+) [RHEA:49572]

Pathway: protoheme biosynthesis (porphyrin-containing compound metabolism) in Allocoleopsis franciscana PCC 7113.
